A KEGG organism pathway
Organism: Jatropha curcas (Barbados nut) (Eukaryotes > Plants > Eudicots > Spurge family)
Genes are placed on KEGG's reference pathway by orthology. The organism may not use every step.

Interactions and regulation (reference wiring, genes placed by orthology)
- 105628400 [SEC13]/105631556 [SEC13]/105628769 [SEC31] binds ERMO2 group (ERMO2, 105632084 [SEC23], 105646317 [SEC23], 105639100 [SEC23], 105647654 [SEC24]) and 105643516 [SAR1]/105642610 [SAR1]/105647437 [SAR1].
- STL2P activates 105643516 [SAR1]/105642610 [SAR1]/105647437 [SAR1].
- 105633519 [ERO1L] activates PDIL1-1 group (PDIL1-1, PDIL1-4, 105634999 [PDIA1], 105645428 [PDIA1], 105645317 [PDIA1], 105640872 [PDIA6], 105642598 [PDIA6], 105647442 [PDIA6]).
- 105649311 [BCAP31]/105648175 [BCAP31]/105644371 [BCAP31] binds the complex of 105643780 [SSR1]/105630190 [SSR2] + SCY1 group (SCY1, 105635933 [SEC61A], 105649707 [SEC61A], 105628117 [SEC61B], 105643173 [SEC61B], 105632508 [SEC61G], 105648794 [SEC61G]).
- PUX2 group (PUX2, PUX5, 105633164 [UBXN1_4], 105629284 [UBXN1_4], 105649290 [NSFL1C]) binds ATCDC48C/105640340 [VCP].
- 105650074 [NPLOC4] binds ATCDC48C/105640340 [VCP] and 105629949 [UFD1]/105646561 [UFD1]/105643831 [UFD1].

Genes
- 105635933: protein transport protein Sec61 subunit alpha [K10956]
- 105649707: protein transport protein Sec61 subunit alpha [K10956]
- SCY1 (105638299): preprotein translocase subunit SCY1, chloroplastic isoform X1 [K10956]
- 105628117: protein transport protein Sec61 subunit beta [K09481]
- 105643173: protein transport protein Sec61 subunit beta [K09481]
- 105632508: protein transport protein Sec61 subunit gamma [K07342]
- 105648794: protein transport protein Sec61 subunit gamma [K07342]
- 105648404: dnaJ protein ERDJ2A [K09540]
- 105635193: dolichyl-diphosphooligosaccharide--protein glycosyltransferase subunit 1A [K12666]
- 105650914: dolichyl-diphosphooligosaccharide--protein glycosyltransferase subunit 1B [K12666]
- HAP6 (105644523): dolichyl-diphosphooligosaccharide--protein glycosyltransferase subunit 2 [K12667]
- 105636429: dolichyl-diphosphooligosaccharide--protein glycosyltransferase subunit DAD1 [K12668]
- 105631965: dolichyl-diphosphooligosaccharide--protein glycosyltransferase 48 kDa subunit [K12670]
- DGL1 (105639596): dolichyl-diphosphooligosaccharide--protein glycosyltransferase 48 kDa subunit [K12670]
- STT3B (105639805): dolichyl-diphosphooligosaccharide--protein glycosyltransferase subunit STT3B [K07151; EC 2.4.99.18]
- STT3A (105637772): dolichyl-diphosphooligosaccharide--protein glycosyltransferase subunit STT3A [K07151; EC 2.4.99.18]
- 105649379: probable dolichyl-diphosphooligosaccharide--protein glycosyltransferase subunit 3B [K19478]
- 105636515: oligosaccharyltransferase complex subunit ostc [K26501]
- 105637884: transmembrane protein 258 [K26502]
- 105639365: transmembrane protein 258 [K26502]
- 105636116: mannosyl-oligosaccharide glucosidase GCS1 [K01228; EC 3.2.1.106]
- 105636193: heat shock 70 kDa protein 17 [K09486]
- 105647511: heat shock 70 kDa protein BIP1 [K09490; EC 5.6.1.10]
- 105645631: luminal-binding protein 5 [K09490; EC 5.6.1.10]
- ATERDJ3B (105642602): dnaJ protein ERDJ3B [K09517]
- P58IPK (105642202): dnaJ protein P58IPK homolog [K09523]
- CR88 (105640694): heat shock protein 90-5, chloroplastic [K09487]
- HSP89.1 (105641490): heat shock protein 90-6, mitochondrial [K09487]
- RSW3 (105646855): probable glucan 1,3-alpha-glucosidase [K05546; EC 3.2.1.207]
- PSL4 (105649625): glucosidase 2 subunit beta [K08288]
- 105650406: glucosidase 2 subunit beta [K08288]
- 105647271: calnexin homolog isoform X1 [K08054]
- 105648692: calnexin homolog [K08054]
- 105628416: calreticulin-3 [K08057]
- CRT1A (105647415): calreticulin [K08057]
- 105637260: mannosyl-oligosaccharide 1,2-alpha-mannosidase MNS1 [K01230; EC 3.2.1.113]
- MNS3 (105633984): mannosyl-oligosaccharide 1,2-alpha-mannosidase MNS3 isoform X1 [K23741; EC 3.2.1.209]
- STL2P (105634065): SEC12-like protein 2 [K14003]
- 105643516: GTP-binding protein SAR1A [K07953; EC 3.6.5.-]
- 105642610: GTP-binding protein SAR1A [K07953; EC 3.6.5.-]
- 105647437: GTP-binding protein SAR1A [K07953; EC 3.6.5.-]
- 105628400: protein transport protein SEC13 homolog B [K14004]
- 105631556: protein transport protein SEC13 homolog B [K14004]
- 105628769: protein transport protein SEC31 homolog B [K14005]
- 105632084: protein transport protein sec23-1 [K14006]
- 105646317: protein transport protein SEC23 [K14006]
- 105639100: protein transport protein SEC23 [K14006]
- 105647654: protein transport protein Sec24-like At4g32640 [K14007]
- ERMO2 (105628426): protein transport protein Sec24-like At3g07100 isoform X1 [K14007]
- EBS1 (105633347): UDP-glucose:glycoprotein glucosyltransferase [K11718; EC 2.4.1.-]
- 105640433: alpha-mannosidase I MNS5 isoform X1 [K10084]
- 105632080: alpha-mannosidase I MNS4 [K10085]
- 105634999: protein disulfide isomerase-like 1-6 [K09580; EC 5.3.4.1]
- PDIL1-1 (105638953): protein disulfide-isomerase precursor [K09580; EC 5.3.4.1]
- PDIL1-4 (105628096): protein disulfide isomerase-like 1-4 [K09580; EC 5.3.4.1]
- 105645428: uncharacterized protein LOC105645428 [K09580; EC 5.3.4.1]
- 105645317: protein disulfide isomerase-like 1-4 [K09580; EC 5.3.4.1]
- 105640872: protein disulfide isomerase-like 2-3 [K09584; EC 5.3.4.1]
- 105642598: probable protein disulfide-isomerase A6 [K09584; EC 5.3.4.1]
- 105647442: probable protein disulfide-isomerase A6 [K09584; EC 5.3.4.1]
- 105633519: endoplasmic reticulum oxidoreductin-1 isoform X1 [K10950; EC 1.8.4.-]
- 105641240: protein OS-9 homolog isoform X2 [K10088]
- 105641241: protein OS-9 homolog [K10088]
- 105643780: translocon-associated protein subunit alpha precursor [K13249]
- 105630190: translocon-associated protein subunit beta [K13250]
- 105649311: uncharacterized protein LOC105649311 [K14009]
- 105648175: uncharacterized protein LOC105648175 [K14009]
- 105644371: B-cell receptor-associated protein 31 [K14009]
- DER2.1 (105649357): derlin-2.2 [K13989]
- DER1 (105637822): derlin-1 isoform X1 [K13989]
- 105648641: derlin-1 [K13989]
- 105633164: cilia- and flagella-associated protein 251 isoform X1 [K24348]
- 105629284: plant UBX domain-containing protein 11 [K24348]
- PUX2 (105634109): plant UBX domain-containing protein 2 isoform X1 [K14011]
- PUX5 (105640845): plant UBX domain-containing protein 4 [K14012]
- 105649290: plant UBX domain-containing protein 4 [K14012]
- ATCDC48C (105642257): cell division cycle protein 48 homolog [K13525]
- 105640340: cell division cycle protein 48 homolog [K13525]
- 105650074: NPL4-like protein 1 [K14015]
- 105629949: ubiquitin fusion degradation protein 1 homolog [K14016]
- 105646561: ubiquitin recognition factor in ER-associated degradation protein 1 [K14016]
- 105643831: ubiquitin fusion degradation protein 1 homolog [K14016]
- CPHSC70-1 (105629667): stromal 70 kDa heat shock-related protein, chloroplastic [K03283]
- 105636278: heat shock 70 kDa protein 1 [K03283]
- 105630293: heat shock cognate 70 kDa protein [K03283]
- 105630294: heat shock 70 kDa protein 5 [K03283]
- 105640140: stromal 70 kDa heat shock-related protein, chloroplastic isoform X1 [K03283]
- 105647756: LOW QUALITY PROTEIN: heat shock cognate 70 kDa protein 2 [K03283]
- 105647772: LOW QUALITY PROTEIN: heat shock cognate 70 kDa protein [K03283]
- 105647790: heat shock cognate 70 kDa protein 2 [K03283]
- 105647830: heat shock 70 kDa protein 4 [K03283]
- J2 (105629379): dnaJ protein homolog [K09503]
- 105643208: dnaJ protein homolog 2 [K09503]
- 105643441: chaperone protein dnaJ 49 [K09518]
- 105639131: heat shock cognate protein 80 isoform X1 [K04079]
- 105648415: heat shock protein 83 [K04079]
- 105645758: heat shock protein 83 [K04079]
- FES1C (105636325): uncharacterized protein LOC105636325 [K09562]
- 105647257: hsp70 nucleotide exchange factor FES1 [K09562]
- 105634860: 26.5 kDa heat shock protein, mitochondrial isoform X1 [K13993]
- HSP-1 (105632258): small heat shock protein, chloroplastic [K13993]
- HSP-2 (105630856): 17.3 kDa class I heat shock protein-like [K13993]
- 105629889: 18.1 kDa class I heat shock protein [K13993]
- 105638103: 17.9 kDa class II heat shock protein-like [K13993]
- 105629885: LOW QUALITY PROTEIN: 17.3 kDa class I heat shock protein [K13993]
- 105629886: 17.3 kDa class I heat shock protein [K13993]
- 105629887: LOW QUALITY PROTEIN: 17.3 kDa class I heat shock protein [K13993]
- 105629888: LOW QUALITY PROTEIN: 17.3 kDa class I heat shock protein [K13993]
- 105629890: 17.3 kDa class I heat shock protein [K13993]
- 105629893: 17.3 kDa class I heat shock protein [K13993]
- 105631575: 22.0 kDa class IV heat shock protein [K13993]
- 105631347: 17.4 kDa class III heat shock protein [K13993]
- 105631172: LOW QUALITY PROTEIN: 18.5 kDa class I heat shock protein [K13993]
- 105631180: 17.5 kDa class I heat shock protein [K13993]
- 105633490: class I heat shock protein [K13993]
- 105646837: 18.1 kDa class I heat shock protein [K13993]
- 105646847: 17.4 kDa class I heat shock protein [K13993]
- 105646885: 17.8 kDa class I heat shock protein [K13993]
- 105638102: 18.8 kDa class II heat shock protein [K13993]
- 105645426: 15.7 kDa heat shock protein, peroxisomal [K13993]
- 105646675: class I heat shock protein [K13993]
- 105650286: 18.2 kDa class I heat shock protein [K13993]
- 105644740: heat shock protein 21, chloroplastic-like [K13993]
- 105649355: 15.4 kDa class V heat shock protein [K13993]
- 105649956: 16.9 kDa class I heat shock protein 3 [K13993]
- 105648611: 23.6 kDa heat shock protein, mitochondrial isoform X2 [K13993]
- 105632255: heat shock 22 kDa protein, mitochondrial [K13993]
- 105632257: uncharacterized protein LOC105632257 [K13993]
- 105641666: 18.5 kDa class I heat shock protein [K13993]
- 105631485: LOW QUALITY PROTEIN: 17.4 kDa class I heat shock protein-like [K13993]
- 119369270: 17.3 kDa class I heat shock protein isoform X1 [K13993]
- 119369272: 17.3 kDa class I heat shock protein-like [K13993]
- 105632959: OVARIAN TUMOR DOMAIN-containing deubiquitinating enzyme 2 [K13719; EC 3.1.2.-]
- 105631913: phospholipase A-2-activating protein [K14018]
- 105630273: ubiquitin receptor RAD23b [K10839]
- 105638718: ubiquitin receptor RAD23c [K10839]
- RAD23D (105638721): ubiquitin receptor RAD23d isoform X2 [K10839]
- 105638724: ubiquitin receptor RAD23c [K10839]
- 105635228: ubiquitin domain-containing protein DSK2a isoform X3 [K04523]
- 105628615: ubiquitin domain-containing protein DSK2a [K04523]
- PNG1 (105647681): peptide-N(4)-(N-acetyl-beta- glucosaminyl)asparagine amidase [K01456; EC 3.5.1.52]
- 105646646: ataxin-3 homolog [K11863; EC 3.4.22.-]
- 105644122: probable ubiquitin conjugation factor E4 isoform X3 [K10597; EC 2.3.2.27]
- S1P (105637725): subtilisin-like protease SBT6.1 isoform X1 [K08653; EC 3.4.21.112]
- 105636831: membrane-bound transcription factor site-2 protease homolog isoform X1 [K07765; EC 3.4.24.85]
- 105635200: serine/threonine-protein kinase/endoribonuclease IRE1b isoform X1 [K08852; EC 2.7.11.1, 3.1.26.-]
- IRE1A (105628580): serine/threonine-protein kinase/endoribonuclease IRE1a [K08852; EC 2.7.11.1, 3.1.26.-]
- CER9 (105646279): probable E3 ubiquitin ligase SUD1 isoform X1 [K10661; EC 2.3.2.27]
- UBC32 (105643551): ubiquitin-conjugating enzyme E2 32 [K10578; EC 2.3.2.23]
- 105631319: ubiquitin-conjugating enzyme E2 34 [K04554; EC 2.3.2.23]
- 105628239: ubiquitin-conjugating enzyme E2 7 [K10575; EC 2.3.2.23]
- UBC14 (105647841): ubiquitin-conjugating enzyme E2 14 [K10575; EC 2.3.2.23]
- 105649012: ERAD-associated E3 ubiquitin-protein ligase HRD1B [K10601; EC 2.3.2.27]
- RMA2 (105646946): E3 ubiquitin-protein ligase RMA1H1 isoform X2 [K10666; EC 2.3.2.27]
- 105646531: uncharacterized protein LOC105646531 [K10666; EC 2.3.2.27]
- 105649535: E3 ubiquitin-protein ligase RMA1H1 [K10666; EC 2.3.2.27]
- 105644261: E3 ubiquitin-protein ligase RMA3 [K10666; EC 2.3.2.27]
- 105633741: E3 ubiquitin-protein ligase RNF185 [K10666; EC 2.3.2.27]
- 105639602: E3 ubiquitin-protein ligase RNF185 isoform X1 [K10666; EC 2.3.2.27]
- 105645318: ERAD-associated E3 ubiquitin-protein ligase component HRD3A [K14026]
- RIN3 (105648608): E3 ubiquitin protein ligase RIN2 [K10636; EC 2.3.2.36]
- CHIP (105644405): E3 ubiquitin-protein ligase CHIP [K09561; EC 2.3.2.27]
- 105638670: ubiquitin-conjugating enzyme E2-17 kDa [K06689; EC 2.3.2.23]
- 105649085: ubiquitin-conjugating enzyme E2-17 kDa isoform X1 [K06689; EC 2.3.2.23]
- 105642889: ubiquitin-conjugating enzyme E2 28 [K06689; EC 2.3.2.23]
- UBC30 (105635688): ubiquitin-conjugating enzyme E2-17 kDa [K06689; EC 2.3.2.23]
- 105631647: ubiquitin-conjugating enzyme E2-17 kDa [K06689; EC 2.3.2.23]
- 105645712: ubiquitin-conjugating enzyme E2 28 [K06689; EC 2.3.2.23]
- UBC10 (105648371): ubiquitin-conjugating enzyme E2 10 [K06689; EC 2.3.2.23]
- 105641785: ubiquitin-conjugating enzyme E2 28 isoform X1 [K06689; EC 2.3.2.23]
- RBX1 (105637971): RING-box protein 1a [K03868; EC 2.3.2.32]
- 105631381: RING-box protein 1a [K03868; EC 2.3.2.32]
- 105629560: cullin-1 [K03347]
- 105631798: cullin-1 [K03347]
- 105635081: SKP1-like protein 1A [K03094]
- 105635306: SKP1-like protein 1B [K03094]
- 105632782: SKP1-like protein 1A [K03094]
- 105646167: SKP1-like protein 1A [K03094]
- 105639511: SKP1-like protein 1A [K03094]
- 105638811: SKP1-like protein 14 [K03094]
- 105647100: SKP1-like protein 1B [K03094]
- 105641796: SKP1-like protein 1B [K03094]

Name of this pathway: Protein processing in endoplasmic reticulum - Jatropha curcas (Barbados nut)
KEGG pathway jcu04141
Class: Genetic Information Processing > Folding, sorting and degradation
